Glycerol degradation via glycerol kinase pathway in Corynebacterium mustelae

Class: Polyol metabolism. Proteins placed by automatic annotation (unreviewed entries).

Sub-pathway: sn-glycerol 3-phosphate from glycerol
Step 1 of 1: glycerol kinase (EC 2.7.1.30). Genes: glpK (CMUST_07785, A0A0G3H229)
  glycerol + ATP = sn-glycerol 3-phosphate + ADP + H(+) [RHEA:21644]
